One subsystem of AGORA2 Corynebacterium coyleae UMB0147 16933 8 1 1, a genome-scale metabolic model of Corynebacterium coyleae UMB0147 16933 8 1 1, version 2.01: 48 reactions and 9 genes.

1. 3-oxoacyl-[acyl-carrier-protein] reductase (n-C10:0), EC 1.1.1.100
   3-Oxodecanoyl-[acyl-carrier protein] + H+ + NADPH ⇌ (R)-3-Hydroxydecanoyl-[acyl-carrier protein] + NADP+  (cytosol)
   Genes: CYJ45_RS01725 or CYJ45_RS11460 or CYJ45_RS10145
   MetaNetX MNXR68183

2. 10-methyl-3-oxo-undecanoyl-ACPNADP+ oxidoreductase, EC 1.1.1.100
   10-methyl-3-oxo-undecanoyl-ACP + H+ + NADPH ⇌ 10-methyl-3-hydroxy-undecanoyl-ACP + NADP+  (cytosol)
   Genes: CYJ45_RS11460 or CYJ45_RS10145 or CYJ45_RS01725
   MetaNetX MNXR27696

3. 10-methyl-3-oxo-dodecanoyl-ACPNADP+ oxidoreductase, EC 1.1.1.100
   10-methyl-3-oxo-dodecanoyl-ACP + H+ + NADPH ⇌ 10-methyl-3-hydroxy-dodecanoyl-ACP + NADP+  (cytosol)
   Genes: CYJ45_RS11460 or CYJ45_RS10145 or CYJ45_RS01725
   MetaNetX MNXR27646

4. 11-methyl-3-oxo-dodecanoyl-ACPNADP+ oxidoreductase, EC 1.1.1.100
   11-methyl-3-oxo-dodecanoyl-ACP + H+ + NADPH ⇌ 11-methyl-3-hydroxy-dodecanoyl-ACP + NADP+  (cytosol)
   Genes: CYJ45_RS01725 or CYJ45_RS11460 or CYJ45_RS10145
   MetaNetX MNXR27671

5. 3-oxoacyl-[acyl-carrier-protein] reductase (n-C12:0), EC 1.1.1.100
   3-Oxododecanoyl-[acyl-carrier protein] + H+ + NADPH ⇌ (R)-3-Hydroxydodecanoyl-[acyl-carrier protein] + NADP+  (cytosol)
   Genes: CYJ45_RS01725 or CYJ45_RS10145 or CYJ45_RS11460
   MetaNetX MNXR68184

6. 12-methyl-3-oxo-tridecanoyl-ACPNADP+ oxidoreductase, EC 1.1.1.100
   12-methyl-3-oxo-tridecanoyl-ACP + H+ + NADPH ⇌ 12-methyl-3-hydroxy-tridecanoyl-ACP + NADP+  (cytosol)
   Genes: CYJ45_RS01725 or CYJ45_RS10145 or CYJ45_RS11460
   MetaNetX MNXR27700

7. 12-methyl-3-oxo-tetra-decanoyl-ACPNADP+ oxidoreductase, EC 1.1.1.100
   12-methyl-3-oxo-tetra-decanoyl-ACP + H+ + NADPH ⇌ 12-methyl-3-hydroxy-tetra-decanoyl-ACP + NADP+  (cytosol)
   Genes: CYJ45_RS01725 or CYJ45_RS11460 or CYJ45_RS10145
   MetaNetX MNXR27650

8. 13-methyl-3-oxo-tetra-decanoyl-ACPNADP+ oxidoreductase, EC 1.1.1.100
   13-methyl-3-oxo-tetra-decanoyl-ACP + H+ + NADPH ⇌ 13-methyl-3-hydroxy-tetra-decanoyl-ACP + NADP+  (cytosol)
   Genes: CYJ45_RS10145 or CYJ45_RS11460 or CYJ45_RS01725
   MetaNetX MNXR27675

9. 3-oxoacyl-[acyl-carrier-protein] reductase (n-C14:0), EC 1.1.1.100
   3-Oxotetradecanoyl-[acyl-carrier protein] + H+ + NADPH ⇌ (R)-3-Hydroxytetradecanoyl-[acyl-carrier protein] + NADP+  (cytosol)
   Genes: CYJ45_RS10145 or CYJ45_RS11460 or CYJ45_RS01725
   MetaNetX MNXR68185

10. 14-methyl-3-oxo-pentadecanoyl-ACPNADP+ oxidoreductase, EC 1.1.1.100
   14-methyl-3-oxo-pentadecanoyl-ACP + H+ + NADPH ⇌ 14-methyl-3-hydroxy-pentadecanoyl-ACP + NADP+  (cytosol)
   Genes: CYJ45_RS01725 or CYJ45_RS10145 or CYJ45_RS11460
   MetaNetX MNXR27704

11. 14-methyl-3-oxo-hexa-decanoyl-ACPNADP+ oxidoreductase, EC 1.1.1.100
   14-methyl-3-oxo-hexa-decanoyl-ACP + H+ + NADPH ⇌ 14-methyl-3-hydroxy-hexa-decanoyl-ACP + NADP+  (cytosol)
   Genes: CYJ45_RS01725 or CYJ45_RS10145 or CYJ45_RS11460
   MetaNetX MNXR27654

12. 15-methyl-3-oxo-hexa-decanoyl-ACPNADP+ oxidoreductase, EC 1.1.1.100
   15-methyl-3-oxo-hexa-decanoyl-ACP + H+ + NADPH ⇌ 15-methyl-3-hydroxy-hexa-decanoyl-ACP + NADP+  (cytosol)
   Genes: CYJ45_RS01725 or CYJ45_RS10145 or CYJ45_RS11460
   MetaNetX MNXR27679

13. 3-oxoacyl-[acyl-carrier-protein] reductase (n-C16:0), EC 1.1.1.100
   3-Oxohexadecanoyl-[acyl-carrier protein] + H+ + NADPH ⇌ R-3-hydroxypalmitoyl-[acyl-carrier protein] + NADP+  (cytosol)
   Genes: CYJ45_RS01725 or CYJ45_RS11460 or CYJ45_RS10145
   MetaNetX MNXR68186

14. 3-oxoacyl-[acyl-carrier-protein] reductase (n-C18:0), EC 1.1.1.100
   3-Oxooctadecanoyl-[acyl-carrier protein] + H+ + NADPH ⇌ (R)-3-Hydroxyoctadecanoyl-[acyl-carrier protein] + NADP+  (cytosol)
   Genes: CYJ45_RS11460 or CYJ45_RS10145 or CYJ45_RS01725
   MetaNetX MNXR27735

15. 3-oxoacyl-[acyl-carrier-protein] reductase (n-C4:0), EC 1.1.1.100
   Acetoacetyl-ACP + H+ + NADPH ⇌ (3R)-3-Hydroxyacyl-[acyl-carrier protein] + NADP+  (cytosol)
   Genes: CYJ45_RS10145 or CYJ45_RS11460 or CYJ45_RS01725
   MetaNetX MNXR74285

16. 4-methyl-3-oxo-pentanoyl-ACPNADP+ oxidoreductase, EC 1.1.1.100
   4-methyl-3-oxo-pentanoyl-ACP + H+ + NADPH ⇌ 4-methyl-3-hydroxy-pentanoyl-ACP + NADP+  (cytosol)
   Genes: CYJ45_RS10145 or CYJ45_RS11460 or CYJ45_RS01725
   MetaNetX MNXR27684

17. 4-methyl-3-oxo-hexanoyl-ACPNADP+ oxidoreductase, EC 1.1.1.100
   4-methyl-3-oxo-hexanoyl-ACP + H+ + NADPH ⇌ 4-methyl-3-hydroxy-hexanoyl-ACP + NADP+  (cytosol)
   Genes: CYJ45_RS10145 or CYJ45_RS11460 or CYJ45_RS01725
   MetaNetX MNXR27634

18. 5-methyl-3-oxo-hexanoyl-ACPNADP+ oxidoreductase, EC 1.1.1.100
   5-methyl-3-oxo-hexanoyl-ACP + H+ + NADPH ⇌ 5-methyl-3-hydroxy-hexanoyl-ACP + NADP+  (cytosol)
   Genes: CYJ45_RS11460 or CYJ45_RS10145 or CYJ45_RS01725
   MetaNetX MNXR27659

19. 3-oxoacyl-[acyl-carrier-protein] reductase (n-C6:0), EC 1.1.1.100
   3-Oxohexanoyl-[acyl-carrier protein] + H+ + NADPH ⇌ (R)-3-Hydroxyhexanoyl-[acyl-carrier protein] + NADP+  (cytosol)
   Genes: CYJ45_RS01725 or CYJ45_RS11460 or CYJ45_RS10145
   MetaNetX MNXR68190

20. 6-methyl-3-oxo-heptanoyl-ACPNADP+ oxidoreductase, EC 1.1.1.100
   6-methyl-3-oxo-heptanoyl-ACP + H+ + NADPH ⇌ 6-methyl-3-hydroxy-heptanoyl-ACP + NADP+  (cytosol)
   Genes: CYJ45_RS10145 or CYJ45_RS11460 or CYJ45_RS01725
   MetaNetX MNXR27688

21. 6-methyl-3-oxo-octanoyl-ACPNADP+ oxidoreductase, EC 1.1.1.100
   6-methyl-3-oxo-octanoyl-ACP + H+ + NADPH ⇌ 6-methyl-3-hydroxy-octanoyl-ACP + NADP+  (cytosol)
   Genes: CYJ45_RS10145 or CYJ45_RS11460 or CYJ45_RS01725
   MetaNetX MNXR27638

22. 7-methyl-3-oxo-octanoyl-ACPNADP+ oxidoreductase, EC 1.1.1.100
   7-methyl-3-oxo-octanoyl-ACP + H+ + NADPH ⇌ 7-methyl-3-hydroxy-octanoyl-ACP + NADP+  (cytosol)
   Genes: CYJ45_RS11460 or CYJ45_RS10145 or CYJ45_RS01725
   MetaNetX MNXR27663

23. 3-oxoacyl-[acyl-carrier-protein] reductase (n-C8:0), EC 1.1.1.100
   3-Oxooctanoyl-[acyl-carrier protein] + H+ + NADPH ⇌ (R)-3-Hydroxyoctanoyl-[acyl-carrier protein] + NADP+  (cytosol)
   Genes: CYJ45_RS01725 or CYJ45_RS10145 or CYJ45_RS11460
   MetaNetX MNXR68191

24. 8-methyl-3-oxo-decanoyl-ACPNADP+ oxidoreductase, EC 1.1.1.100
   8-methyl-3-oxo-decanoyl-ACP + H+ + NADPH ⇌ 8-methyl-3-hydroxy-decanoyl-ACP + NADP+  (cytosol)
   Genes: CYJ45_RS01725 or CYJ45_RS11460 or CYJ45_RS10145
   MetaNetX MNXR27642

25. 8-methyl-3-oxo-nonanoyl-ACPNADP+ oxidoreductase, EC 1.1.1.100
   8-methyl-3-oxo-nonanoyl-ACP + H+ + NADPH ⇌ 8-methyl-3-hydroxy-nonanoyl-ACP + NADP+  (cytosol)
   Genes: CYJ45_RS01725 or CYJ45_RS11460 or CYJ45_RS10145
   MetaNetX MNXR27692

26. 9-methyl-3-oxo-decanoyl-ACPNADP+ oxidoreductase, EC 1.1.1.100
   9-methyl-3-oxo-decanoyl-ACP + H+ + NADPH ⇌ 9-methyl-3-hydroxy-decanoyl-ACP + NADP+  (cytosol)
   Genes: CYJ45_RS01725 or CYJ45_RS10145 or CYJ45_RS11460
   MetaNetX MNXR27667

27. Fatty-Acid- Coenzyme A Ligase (Tetradecanoate), EC 6.2.1.3
   ATP + CoA + tetradecanoate (n-C14:0) → AMP + Diphosphate + Tetradecanoyl-CoA (n-C14:0CoA)  (cytosol)
   Genes: CYJ45_RS07985 or CYJ45_RS07745 or CYJ45_RS09780 or CYJ45_RS09925 or CYJ45_RS09930

28. C160 Fatty Acid Activation, EC 6.2.1.3
   ATP + CoA + Hexadecanoate (n-C16:0) → AMP + Palmitoyl-CoA (n-C16:0CoA) + Diphosphate  (cytosol)
   Genes: CYJ45_RS07985 or CYJ45_RS09930 or CYJ45_RS09925 or CYJ45_RS09780 or CYJ45_RS07745

29. Fatty-Acid- Coenzyme A Ligase (Hexadecenoate)
   ATP + CoA + Hexadecenoate (n-C16:1) ⇌ AMP + Hexadecenoyl-CoA (n-C16:1CoA) + Diphosphate  (cytosol)
   Genes: CYJ45_RS09925 or CYJ45_RS09780 or CYJ45_RS09930 or CYJ45_RS07745 or CYJ45_RS07985
   MetaNetX MNXR99156

30. C180 Fatty Acid Activation, EC 6.2.1.3
   ATP + CoA + octadecanoate (n-C18:0) → AMP + Diphosphate + Stearoyl-CoA (n-C18:0CoA)  (cytosol)
   Genes: CYJ45_RS09930 or CYJ45_RS09780 or CYJ45_RS09925 or CYJ45_RS07745 or CYJ45_RS07985

31. C181 Fatty Acid Activation, EC 6.2.1.3
   ATP + CoA + octadecenoate (n-C18:1) → AMP + Octadecenoyl-CoA (n-C18:1CoA) + Diphosphate  (cytosol)
   Genes: CYJ45_RS07985 or CYJ45_RS07745 or CYJ45_RS09930 or CYJ45_RS09925 or CYJ45_RS09780

32. fatty-acid--CoA ligase (ANTEISO15), EC 6.2.1.3
   ATP + CoA + Fatty acid (Anteiso-C15:0) ⇌ fa4coa,Anteiso-C15:0 CoA Anteisopentadecanoyl-CoA + AMP + Diphosphate  (cytosol)
   Genes: CYJ45_RS07745 or CYJ45_RS09930 or CYJ45_RS09780 or CYJ45_RS09925 or CYJ45_RS07985
   MetaNetX MNXR27602

33. fatty-acid--CoA ligase (ISO14), EC 6.2.1.3
   ATP + CoA + Fatty acid (Iso-C14:0) ⇌ AMP + fa1coa,Iso-C14:0 CoA Isotetradecanoyl-CoA + Diphosphate  (cytosol)
   Genes: CYJ45_RS09925 or CYJ45_RS09780 or CYJ45_RS09930 or CYJ45_RS07745 or CYJ45_RS07985
   MetaNetX MNXR27601

34. fatty-acid--CoA ligase (ISO15), EC 6.2.1.3
   ATP + CoA + Fatty acid (Iso-C15:0) ⇌ AMP + fa3coa,Iso-C15:0 CoA Isopentadecanoyl-CoA + Diphosphate  (cytosol)
   Genes: CYJ45_RS07985 or CYJ45_RS09930 or CYJ45_RS09780 or CYJ45_RS09925 or CYJ45_RS07745
   MetaNetX MNXR27603

35. fatty-acid--CoA ligase (ISO16), EC 6.2.1.3
   ATP + CoA + Fatty acid (iso-C16:0) ⇌ AMP + fa6coa,Iso-C16:0 CoA Isohexadecanoyl-CoA + Diphosphate  (cytosol)
   Genes: CYJ45_RS07985 or CYJ45_RS07745 or CYJ45_RS09780 or CYJ45_RS09925 or CYJ45_RS09930
   MetaNetX MNXR27604

36. 3-hydroxyacyl-CoA dehydrogenase (acetoacetyl-CoA), EC 1.1.1.35
   Acetoacetyl-CoA + H+ + NADH ⇌ (S)-3-hydroxybutanoyl-CoA(4-) + NAD+  (cytosol)
   Genes: unknown gene and CYJ45_RS03840
   MetaNetX MNXR2899

37. 3-hydroxyacyl-CoA dehydrogenase (3-oxohexanoyl-CoA), EC 1.1.1.35
   3-Oxohexanoyl-CoA + H+ + NADH ⇌ (S)-3-Hydroxyhexanoyl-CoA + NAD+  (cytosol)
   Genes: unknown gene and CYJ45_RS03840
   MetaNetX MNXR2901

38. 3-hydroxyacyl-CoA dehydrogenase (3-oxooctanoyl-CoA), EC 1.1.1.35
   3-Oxooctanoyl-CoA + H+ + NADH ⇌ (S)-3-Hydroxyoctanoyl-CoA + NAD+  (cytosol)
   Genes: CYJ45_RS03840 and unknown gene
   MetaNetX MNXR2902

39. 3-hydroxyacyl-CoA dehydrogenase (3-oxodecanoyl-CoA), EC 1.1.1.35
   3-Oxodecanoyl-CoA + H+ + NADH ⇌ (S)-3-Hydroxydecanoyl-CoA + NAD+  (cytosol)
   Genes: CYJ45_RS03840 and unknown gene
   MetaNetX MNXR2903

40. 3-hydroxyacyl-CoA dehydrogenase (3-oxododecanoyl-CoA), EC 1.1.1.35
   3-Oxododecanoyl-CoA + H+ + NADH ⇌ (S)-3-Hydroxydodecanoyl-CoA + NAD+  (cytosol)
   Genes: unknown gene and CYJ45_RS03840
   MetaNetX MNXR2904

41. 3-hydroxyacyl-CoA dehydrogenase (3-oxotetradecanoyl-CoA), EC 1.1.1.35
   3-Oxotetradecanoyl-CoA + H+ + NADH ⇌ (S)-3-Hydroxytetradecanoyl-CoA + NAD+  (cytosol)
   Genes: CYJ45_RS03840 and unknown gene
   MetaNetX MNXR2905

42. 3-hydroxyacyl-CoA dehydrogenase (3-oxohexadecanoyl-CoA), EC 1.1.1.35
   3-oxopalmitoyl-CoA(4-) + H+ + NADH ⇌ (S)-3-Hydroxyhexadecanoyl-CoA + NAD+  (cytosol)
   Genes: CYJ45_RS03840 and unknown gene
   MetaNetX MNXR2906

43. 3-hydroxyacyl-CoA dehydrogenase (2-Methylacetoacetyl-CoA), EC 1.1.1.35
   (2S,3S)-3-hydroxy-2-methylbutanoyl-CoA(4-) + NAD+ ⇌ 2-methylacetoacetyl-CoA(4-) + H+ + NADH  (cytosol)
   Genes: CYJ45_RS03840 and unknown gene
   MetaNetX MNXR2909

44. 3-hydroxyadipyl-CoA dehydrogenase (NADH), EC 1.1.1.35
   (3S)-3-Hydroxyadipyl-CoA + NAD+ → H+ + NADH + 3-Oxoadipyl-CoA  (cytosol)
   Genes: unknown gene and CYJ45_RS03840
   MetaNetX MNXR60328

45. b-ketoacyl synthetase (Iso-C17:0), EC 2.3.1.41
   17 H+ + Isovaleryl-CoA + 6 Malonyl-CoA + 12 NADPH → 6 CO2 + 7 CoA + Fatty acid (Iso-C17:0) + 5 H2O + 12 NADP+  (cytosol)

46. fatty-acid--CoA ligase (ISO17), EC 6.2.1.3
   ATP + CoA + Fatty acid (Iso-C17:0) ⇌ AMP + fa11coa, Iso-C17:0 CoA Isoheptadecanoyl-CoA + Diphosphate  (cytosol)
   Genes: CYJ45_RS09930 or CYJ45_RS09925 or CYJ45_RS09780 or CYJ45_RS07745 or CYJ45_RS07985
   MetaNetX MNXR27606

47. b-ketoacyl synthetase (Anteiso-C17:0), EC 2.3.1.41
   2-methylbutanoyl-CoA(4-) + 17 H+ + 6 Malonyl-CoA + 12 NADPH → 6 CO2 + 7 CoA + Fatty acid (Anteiso-C17:0) + 5 H2O + 12 NADP+  (cytosol)

48. fatty-acid--CoA ligase (ANTEISO17), EC 6.2.1.3
   ATP + CoA + Fatty acid (Anteiso-C17:0) ⇌ fa12coa,Anteiso-C17:0 CoA Anteisoheptadecanoyl-CoA + AMP + Diphosphate  (cytosol)
   Genes: CYJ45_RS09925 or CYJ45_RS09780 or CYJ45_RS09930 or CYJ45_RS07745 or CYJ45_RS07985
   MetaNetX MNXR27605

Subsystem: Fatty acid synthesis